S-adenosylmethioninamine biosynthesis in Verruconis gallopava

Class: Amine and polyamine biosynthesis. Proteins placed by automatic annotation (unreviewed entries).

Other members. Genes: PV09_06981 (A0A0D1YL37)
